Sulfoquinovose metabolism - Roseinatronobacter sp. S2
KEGG pathway pbae00566
Organism: Roseinatronobacter sp. S2 (Prokaryotes > Bacteria > Alphaproteobacteria > Roseinatronobacter)
Genes are placed on KEGG's reference pathway by orthology. The organism may not use every step.

Reactions:
- 6-Deoxy-6-sulfo-D-fructose => 6-Deoxy-6-sulfo-D-fructose 1-phosphate. ATP + 6-Deoxy-6-sulfo-D-fructose <=> ADP + 6-Deoxy-6-sulfo-D-fructose 1-phosphate (R10970, EC 2.7.1.184). Catalysed by sulfofructose kinase: P8S53_15435.
- (2R)-3-Sulfolactate <=> 3-Sulfopyruvate. (2R)-3-Sulfolactate + NAD+ <=> 3-Sulfopyruvate + NADH + H+ (R07136, EC 1.1.1.37). Catalysed by malate dehydrogenase: mdh (P8S53_09050).

Other genes on the map:
- P8S53_06025: flavin reductase family protein [K28637; EC 1.5.1.42]
